Fatty acid degradation - Chitinophaga agri
KEGG pathway chih00071
Organism: Chitinophaga agri (Prokaryotes > Bacteria > Bacteroidota > Chitinophaga)
Genes are placed on KEGG's reference pathway by orthology. The organism may not use every step.
Class: Metabolism > Lipid metabolism

## beta-Oxidation (module M00087, partly present)
(1) Palmitoyl-CoA => trans-Hexadec-2-enoyl-CoA. Reaction R01279. No gene is listed for this step.
(2) trans-Hexadec-2-enoyl-CoA <=> (S)-3-Hydroxyhexadecanoyl-CoA. (S)-3-Hydroxyhexadecanoyl-CoA <=> trans-Hexadec-2-enoyl-CoA + H2O (R04738, EC 4.2.1.17). Catalysed by enoyl-CoA hydratase: GWR21_11250.
(3) (S)-3-Hydroxyhexadecanoyl-CoA <=> 3-Oxopalmitoyl-CoA. (S)-3-Hydroxyhexadecanoyl-CoA + NAD+ <=> 3-Oxopalmitoyl-CoA + NADH + H+ (R04737, EC 1.1.1.35). Catalysed by 3-hydroxyacyl-CoA dehydrogenase: GWR21_14550.
(4) 3-Oxopalmitoyl-CoA <=> Tetradecanoyl-CoA + Acetyl-CoA. Tetradecanoyl-CoA + Acetyl-CoA <=> CoA + 3-Oxopalmitoyl-CoA (R03991, EC 2.3.1.16). Catalysed by acetyl-CoA acyltransferase: GWR21_14770.
(5) Tetradecanoyl-CoA => trans-Tetradec-2-enoyl-CoA. Reaction R03990. No gene is listed for this step.
(6) trans-Tetradec-2-enoyl-CoA <=> (S)-3-Hydroxytetradecanoyl-CoA. (S)-3-Hydroxytetradecanoyl-CoA <=> trans-Tetradec-2-enoyl-CoA + H2O (R04740, EC 4.2.1.17). Catalysed by enoyl-CoA hydratase: GWR21_11250.
(7) (S)-3-Hydroxytetradecanoyl-CoA <=> 3-Oxotetradecanoyl-CoA. (S)-3-Hydroxytetradecanoyl-CoA + NAD+ <=> 3-Oxotetradecanoyl-CoA + NADH (R04739, EC 1.1.1.35). Catalysed by 3-hydroxyacyl-CoA dehydrogenase: GWR21_14550.
(8) 3-Oxotetradecanoyl-CoA <=> Lauroyl-CoA + Acetyl-CoA. Lauroyl-CoA + Acetyl-CoA <=> CoA + 3-Oxotetradecanoyl-CoA (R03858, EC 2.3.1.16). Catalysed by acetyl-CoA acyltransferase: GWR21_14770.
(9) Lauroyl-CoA => 2-trans-Dodecenoyl-CoA. Reaction R03857. No gene is listed for this step.
(10) 2-trans-Dodecenoyl-CoA <=> (S)-3-Hydroxydodecanoyl-CoA. (S)-3-Hydroxydodecanoyl-CoA <=> 2-trans-Dodecenoyl-CoA + H2O (R04170, EC 4.2.1.17). Catalysed by enoyl-CoA hydratase: GWR21_11250.
(11) (S)-3-Hydroxydodecanoyl-CoA <=> 3-Oxododecanoyl-CoA. (S)-3-Hydroxydodecanoyl-CoA + NAD+ <=> 3-Oxododecanoyl-CoA + NADH + H+ (R04741, EC 1.1.1.35). Catalysed by 3-hydroxyacyl-CoA dehydrogenase: GWR21_14550.
(12) 3-Oxododecanoyl-CoA <=> Decanoyl-CoA + Acetyl-CoA. Decanoyl-CoA + Acetyl-CoA <=> CoA + 3-Oxododecanoyl-CoA (R04742, EC 2.3.1.16). Catalysed by acetyl-CoA acyltransferase: GWR21_14770.
(13) Decanoyl-CoA => trans-Dec-2-enoyl-CoA. Reaction R04754. No gene is listed for this step.
(14) trans-Dec-2-enoyl-CoA <=> (S)-Hydroxydecanoyl-CoA. (S)-Hydroxydecanoyl-CoA <=> trans-Dec-2-enoyl-CoA + H2O (R04744, EC 4.2.1.17). Catalysed by enoyl-CoA hydratase: GWR21_11250.
(15) (S)-Hydroxydecanoyl-CoA <=> 3-Oxodecanoyl-CoA. (S)-Hydroxydecanoyl-CoA + NAD+ <=> 3-Oxodecanoyl-CoA + NADH + H+ (R04743, EC 1.1.1.35). Catalysed by 3-hydroxyacyl-CoA dehydrogenase: GWR21_14550.
(16) 3-Oxodecanoyl-CoA <=> Octanoyl-CoA + Acetyl-CoA. Octanoyl-CoA + Acetyl-CoA <=> CoA + 3-Oxodecanoyl-CoA (R03778, EC 2.3.1.16). Catalysed by acetyl-CoA acyltransferase: GWR21_14770.
(17) Octanoyl-CoA => trans-Oct-2-enoyl-CoA. Reaction R03777. No gene is listed for this step.
(18) trans-Oct-2-enoyl-CoA <=> (S)-3-Hydroxyoctanoyl-CoA. (S)-3-Hydroxyoctanoyl-CoA <=> trans-Oct-2-enoyl-CoA + H2O (R04746, EC 4.2.1.17). Catalysed by enoyl-CoA hydratase: GWR21_11250.
(19) (S)-3-Hydroxyoctanoyl-CoA <=> 3-Oxooctanoyl-CoA. (S)-3-Hydroxyoctanoyl-CoA + NAD+ <=> 3-Oxooctanoyl-CoA + NADH + H+ (R04745, EC 1.1.1.35). Catalysed by 3-hydroxyacyl-CoA dehydrogenase: GWR21_14550.
(20) 3-Oxooctanoyl-CoA <=> Hexanoyl-CoA + Acetyl-CoA. Hexanoyl-CoA + Acetyl-CoA <=> CoA + 3-Oxooctanoyl-CoA (R04747, EC 2.3.1.16). Catalysed by acetyl-CoA acyltransferase: GWR21_14770.
(21) Hexanoyl-CoA => trans-Hex-2-enoyl-CoA. Reaction R04751. No gene is listed for this step.
(22) trans-Hex-2-enoyl-CoA <=> (S)-Hydroxyhexanoyl-CoA. (S)-Hydroxyhexanoyl-CoA <=> trans-Hex-2-enoyl-CoA + H2O (R04749, EC 4.2.1.17). Catalysed by enoyl-CoA hydratase: GWR21_11250.
(23) (S)-Hydroxyhexanoyl-CoA <=> 3-Oxohexanoyl-CoA. (S)-Hydroxyhexanoyl-CoA + NAD+ <=> 3-Oxohexanoyl-CoA + NADH + H+ (R04748, EC 1.1.1.35). Catalysed by 3-hydroxyacyl-CoA dehydrogenase: GWR21_14550.
(24) 3-Oxohexanoyl-CoA <=> Butanoyl-CoA + Acetyl-CoA. Acetyl-CoA + Butanoyl-CoA <=> CoA + 3-Oxohexanoyl-CoA (R01177, EC 2.3.1.16, 2.3.1.9). Catalysed by acetyl-CoA C-acetyltransferase: GWR21_11715; acetyl-CoA acyltransferase: GWR21_14770.
(25) Butanoyl-CoA => Crotonoyl-CoA. Reaction R01175. No gene is listed for this step.
(26) Crotonoyl-CoA <=> (S)-3-Hydroxybutanoyl-CoA. (S)-3-Hydroxybutanoyl-CoA <=> Crotonoyl-CoA + H2O (R03026, EC 4.2.1.17). Catalysed by enoyl-CoA hydratase: GWR21_11250.
(27) (S)-3-Hydroxybutanoyl-CoA <=> Acetoacetyl-CoA. (S)-3-Hydroxybutanoyl-CoA + NAD+ <=> Acetoacetyl-CoA + NADH + H+ (R01975, EC 1.1.1.35). Catalysed by 3-hydroxyacyl-CoA dehydrogenase: GWR21_14550.
(28) Acetoacetyl-CoA <=> Acetyl-CoA. 2 Acetyl-CoA <=> CoA + Acetoacetyl-CoA (R00238, EC 2.3.1.16, 2.3.1.9). Catalysed by acetyl-CoA C-acetyltransferase: GWR21_11715; acetyl-CoA acyltransferase: GWR21_14770.

## Further reactions
* Hexadecanoic acid <=> Palmitoyl-CoA. ATP + Hexadecanoic acid + CoA <=> AMP + Palmitoyl-CoA + Diphosphate (R01280, EC 6.2.1.3). Catalysed by long-chain-fatty-acid---CoA ligase: GWR21_21160.
* Glutaryl-CoA => Crotonoyl-CoA. Glutaryl-CoA + FAD <=> FADH2 + Crotonoyl-CoA + CO2 (R02487, EC 1.3.8.6). Catalysed by glutaryl-CoA dehydrogenase: GWR21_06890, GWR21_26420.
* Primary alcohol <=> Aldehyde. Primary alcohol + NAD+ <=> Aldehyde + NADH + H+ (R00623, EC 1.1.1.1). Catalysed by S-(hydroxymethyl)glutathione dehydrogenase / alcohol dehydrogenase: GWR21_30910; alcohol dehydrogenase, propanol-preferring: GWR21_04570.
* Aldehyde <=> Fatty acid. Aldehyde + NAD+ + H2O <=> Fatty acid + NADH + H+ (R00631, EC 1.2.1.3). Catalysed by aldehyde dehydrogenase (NAD+): GWR21_01925, GWR21_17890.

## Modules complete in this genome
* beta-Oxidation, acyl-CoA synthesis (M00086)
